Prephenate biosynthesis in Fontibacillus phaseoli

Class: Metabolic intermediate biosynthesis. Proteins placed by automatic annotation (unreviewed entries).

Sub-pathway: prephenate from chorismate
Step 1 of 1: chorismate mutase (EC 5.4.99.5). Genes: DFP94_101860 (A0A369BNZ5)
  chorismate = prephenate [RHEA:13897]
